Organism: Parasphingorhabdus halotolerans. Proteins placed by automatic annotation (unreviewed entries).

Sub-pathway: (R)-lactate from methylglyoxal
Step 2 of 2: hydroxyacylglutathione hydrolase (EC 3.1.2.6). Genes: gloB (HF685_06075, A0A6H2DLR6)
  an S-(2-hydroxyacyl)glutathione + H2O = a 2-hydroxy carboxylate + glutathione + H(+) [RHEA:21864]

Pathway: methylglyoxal degradation (secondary metabolite metabolism) in Parasphingorhabdus halotolerans.
